Glutamine biosynthesis in Bradymonas sediminis FA350

Genome GCF_003258315.1 (Other_Proteobacteria); 4 of 6 orthologous groups present.

- GdhA, Glutamate dehydrogenase (COG0334; EC 1.4.1.2;EC 1.4.1.4): DN745_RS02685 (WP_204355074.1, 451 aa), DN745_RS06820 (WP_204355101.1, 350 aa), DN745_RS13215 (WP_111335524.1, 549 aa), DN745_RS14745 (WP_111336006.1, 412 aa)
  L-glutamate + NAD(+) + H2O = 2-oxoglutarate + NH4(+) + NADH + H(+); L-glutamate + NADP(+) + H2O = 2-oxoglutarate + NH4(+) + NADPH + H(+)
- GlnA, Glutamine synthetase (COG0174; EC 6.3.1.2): DN745_RS07740 (WP_111333570.1, 476 aa)
  L-glutamate + NH4(+) + ATP = L-glutamine + ADP + phosphate + H(+)
- GltB2, Glutamate synthase domain 2 (COG0069; EC 1.4.1.13): DN745_RS00220 (WP_204355054.1, 527 aa), DN745_RS12180 (WP_111335210.1, 520 aa)
  2 L-glutamate + NADP(+) = L-glutamine + 2-oxoglutarate + NADPH + H(+)
- GltD, NADPH-dependent glutamate synthase small chain (COG0493; EC 1.4.1.13): DN745_RS08700 (WP_111334002.1, 457 aa)
  2 L-glutamate + NADP(+) = L-glutamine + 2-oxoglutarate + NADPH + H(+)
Not found in this genome: GltB1 (COG0067), GltB3 (COG0070)
